Organism: Sphingomonas palmae. Proteins placed by automatic annotation (unreviewed entries).

Member: ribonucleoside-diphosphate reductase (EC 1.17.4.1). Genes: SAMN05216382_1612 (A0A1H7NL48), SAMN05216382_1722 (A0A1H7NZ74)
  a 2'-deoxyribonucleoside 5'-diphosphate + [thioredoxin]-disulfide + H2O = a ribonucleoside 5'-diphosphate + [thioredoxin]-dithiol [RHEA:23252]

Pathway: DNA replication (genetic information processing) in Sphingomonas palmae.
